Organism: Spirochaeta isovalerica. Proteins placed by automatic annotation (unreviewed entries).

Sub-pathway: D-ribulose 5-phosphate from D-glucose 6-phosphate (oxidative stage)
Step 1 of 3: glucose-6-phosphate dehydrogenase (NADP(+)) (EC 1.1.1.49); glucose-6-phosphate dehydrogenase [NAD(P)(+)] (EC 1.1.1.363). Genes: zwf (HNR50_000937, A0A841R2P7)
  D-glucose 6-phosphate + NADP(+) = 6-phospho-D-glucono-1,5-lactone + NADPH + H(+) [RHEA:15841]
Step 2 of 3: 6-phosphogluconolactonase (EC 3.1.1.31). Genes: pgl (HNR50_000017, A0A841R0B8), pgl (HNR50_000936, A0A841R644)
  6-phospho-D-glucono-1,5-lactone + H2O = 6-phospho-D-gluconate + H(+) [RHEA:12556]
Step 3 of 3: phosphogluconate dehydrogenase (NADP(+)-dependent, decarboxylating) (EC 1.1.1.44). Genes: HNR50_000965 (A0A841RA58)
  6-phospho-D-gluconate + NADP(+) = D-ribulose 5-phosphate + CO2 + NADPH [RHEA:10116]

Pathway: pentose phosphate pathway (carbohydrate degradation) in Spirochaeta isovalerica.
